L-kynurenine degradation in Flagellimonas aquimarina

Class: Amino-acid degradation. Proteins placed by automatic annotation (unreviewed entries).

Sub-pathway: L-alanine and anthranilate from L-kynurenine
Step 1 of 1: kynureninase (EC 3.7.1.3). Genes: kynU (DKG77_16040, A0A316KV72)
  3-hydroxy-L-kynurenine + H2O = 3-hydroxyanthranilate + L-alanine + H(+) [RHEA:25143]
  L-kynurenine + H2O = anthranilate + L-alanine + H(+) [RHEA:16813]
